Organism: Hwangdonia SCSIO 19198, genome GCF_032814565.1 (Bacteroidota); 9 of 10 orthologous groups of one pathway present.

- PyrB, Asparta (COG0540; Hte carbamoyltransferase, catalytic subunit): RNZ46_RS13715 (WP_316982733.1, 309 aa)
- AllB, Dihydroorotase (COG0044; EC 3.5.2.3): RNZ46_RS02220 (WP_316983762.1, 418 aa), RNZ46_RS07785 (WP_316984815.1, 448 aa)
  (S)-dihydroorotate + H2O = N-carbamoyl-L-aspartate + H(+)
- PyrD, Dihydroorotate dehydrogenase (COG0167; EC 1.3.5.2): RNZ46_RS11035 (WP_316982258.1, 344 aa)
  (S)-dihydroorotate + a quinone = orotate + a quinol
- PyrE, Orotate phosphoribosyltransferase (COG0461; EC 2.4.2.10): RNZ46_RS11405 (WP_316982324.1, 214 aa)
  orotidine 5'-phosphate + diphosphate = orotate + 5-phospho-alpha-D-ribose 1-diphosphate
- PyrF, Orotidine-5'-phosphate decarboxylase (COG0284; EC 4.1.1.23): RNZ46_RS09885 (WP_316982041.1, 275 aa)
  orotidine 5'-phosphate + H(+) = UMP + CO2
- Adk, Adenylate kinase (COG0563; EC 2.7.4.3): RNZ46_RS09805 (WP_316982025.1, 369 aa)
  AMP + ATP = 2 ADP
- PyrH, Uridylate kinase (COG0528; EC 2.7.4.22): RNZ46_RS08570 (WP_316981801.1, 235 aa)
  UMP + ATP = UDP + ADP
- Ndk, Nucleoside diphosphate kinase (COG0105; EC 2.7.4.6): RNZ46_RS11985 (WP_316982435.1, 139 aa)
  (1) a ribonucleoside 5'-diphosphate + ATP = a ribonucleoside 5'-triphosphate + ADP. (2) a 2'-deoxyribonucleoside 5'-diphosphate + ATP = a 2'-deoxyribonucleoside 5'-triphosphate + ADP
- PyrG, CTP synthase (UTP-ammonia lyase) (COG0504; EC 6.3.4.2): RNZ46_RS16755 (WP_316983321.1, 546 aa)
  UTP + L-glutamine + ATP + H2O = CTP + L-glutamate + ADP + phosphate + 2 H(+)
Not found in this genome: PyrC (COG0418)

Pathway or system: Pyrimidine biosynthesis.
